One subsystem of EMBL GEMs Bacteroides paurosaccharolyticus JCM 15092, a genome-scale metabolic model of Bacteroides paurosaccharolyticus JCM 15092: 9 reactions and 8 genes.
The model file names no subsystems; reactions are grouped by the subsystem or pathway that their identifiers have in BiGG, VMH, KEGG or MetaCyc, so a group may be only a fragment of its pathway.

reaction | equation | compartment | EC | gene rule | PMID
Imidazoleglycerol-phosphate dehydratase | D-erythro-1-(Imidazol-4-yl)glycerol 3-phosphate → H2O + 3-(Imidazol-4-yl)-2-oxopropyl phosphate | cytosol | 4.2.1.19 | WP_024994077.1 | -
Histidinol-phosphate transaminase | L-Glutamate + 3-(Imidazol-4-yl)-2-oxopropyl phosphate → 2-Oxoglutarate + L-Histidinol phosphate | cytosol | 2.6.1.9 | WP_024994076.1 | -
Histidinol-phosphatase | H2O + L-Histidinol phosphate → L-Histidinol + Phosphate | cytosol | 3.1.3.15 | WP_024993982.1 or WP_024994077.1 | -
Histidinol dehydrogenase | H2O + L-Histidinol + 2 NAD+ → 3 H+ + L-Histidine + 2 NADH | cytosol | 1.1.1.23 | WP_024994075.1 | -
Phosphoribosylpyrophosphate synthetase | ATP + Alpha-D-Ribose 5-phosphate ⇌ AMP + H+ + 5-Phospho-alpha-D-ribose 1-diphosphate | cytosol | 2.7.6.1 | WP_024993955.1 | -
ATP phosphoribosyltransferase | ATP + 5-Phospho-alpha-D-ribose 1-diphosphate → Diphosphate + 1-(5-Phosphoribosyl)-ATP | cytosol | 2.4.2.17 | WP_024994074.1 | -
Phosphoribosyl-ATP pyrophosphatase | H2O + 1-(5-Phosphoribosyl)-ATP → H+ + Diphosphate + 1-(5-Phosphoribosyl)-AMP | cytosol | 3.6.1.31 | WP_024993497.1 or WP_024994075.1 | -
Phosphoribosyl-AMP cyclohydrolase | H2O + 1-(5-Phosphoribosyl)-AMP → 1-(5-Phosphoribosyl)-5-[(5-phosphoribosylamino)methylideneamino]imidazole-4-carboxamide | cytosol | 3.5.4.19 | WP_024993497.1 or WP_024994075.1 | -
1-(5-phosphoribosyl)-5-[(5-phosphoribosylamino)methylideneamino)imidazole-4-carboxamide isomerase | 1-(5-Phosphoribosyl)-5-[(5-phosphoribosylamino)methylideneamino]imidazole-4-carboxamide ⇌ 5-[(5-phospho-1-deoxyribulos-1-ylamino)methylideneamino]-1-(5-phosphoribosyl)imidazole-4-carboxamide | cytosol | 5.3.1.16 | WP_024993499.1 | -

Genes: WP_024994074.1, WP_024994075.1, WP_024993982.1, WP_024994077.1, WP_024994076.1, WP_024993497.1, WP_024993499.1, WP_024993955.1

Subsystem: Histidine metabolism